# Vitamin B6 metabolism - Rothia terrae
KEGG pathway rter00750
Organism: Rothia terrae (Prokaryotes > Bacteria > Actinomycetota > Rothia)
The steps and any description are KEGG's general ones. This genome's genes are matched to them by orthology.
Class: Metabolism > Metabolism of cofactors and vitamins

Reactions
* 2-Oxo-3-hydroxy-4-phosphobutanoate <=> O-Phospho-4-hydroxy-L-threonine. O-Phospho-4-hydroxy-L-threonine + 2-Oxoglutarate <=> 2-Oxo-3-hydroxy-4-phosphobutanoate + L-Glutamate (R05085, EC 2.6.1.52). Catalysed by phosphoserine aminotransferase: IDM49_02150.
* D-Ribose 5-phosphate + D-Glyceraldehyde 3-phosphate + L-Glutamine => Pyridoxal phosphate. D-Ribose 5-phosphate + D-Glyceraldehyde 3-phosphate + L-Glutamine <=> Pyridoxal phosphate + L-Glutamate + 3 H2O + Orthophosphate (R10089, EC 4.3.3.6). Catalysed by pyridoxal 5'-phosphate synthase pdxS subunit: pdxS (IDM49_00685); pyridoxal 5'-phosphate synthase pdxT subunit: pdxT (IDM49_00680).
* O-Phospho-4-hydroxy-L-threonine => 4-Hydroxy-L-threonine. O-Phospho-4-hydroxy-L-threonine + H2O <=> 4-Hydroxy-L-threonine + Orthophosphate (R05086, EC 4.2.3.1). Catalysed by threonine synthase: IDM49_04585.
* Pyridoxal => Pyridoxal phosphate. ATP + Pyridoxal <=> ADP + Pyridoxal phosphate (R00174, EC 2.7.1.35). Catalysed by pyridoxine kinase: pdxY (IDM49_05375).
* Pyridoxine => Pyridoxine phosphate. ATP + Pyridoxine <=> ADP + Pyridoxine phosphate (R01909, EC 2.7.1.35). Catalysed by pyridoxine kinase: pdxY.
* Pyridoxamine => Pyridoxamine phosphate. ATP + Pyridoxamine <=> ADP + Pyridoxamine phosphate (R02493, EC 2.7.1.35). Catalysed by pyridoxine kinase: pdxY.

Modules complete in this genome
* Pyridoxal phosphate biosynthesis, R5P + glyceraldehyde-3P + glutamine => pyridoxal-P (M00916)
